Organism: Primorskyibacter flagellatus. Proteins placed by automatic annotation (unreviewed entries).

Member: lipid IVA 3-deoxy-D-manno-octulosonic acid transferase (EC 2.4.99.12). Genes: SAMN06295998_102176 (A0A1W1ZUT2), SAMN06295998_10999 (A0A1W2CVE0)
  lipid IVA (E. coli) + CMP-3-deoxy-beta-D-manno-octulosonate = alpha-Kdo-(2->6)-lipid IVA (E. coli) + CMP + H(+) [RHEA:28066]

Pathway: LPS core biosynthesis (bacterial outer membrane biogenesis) in Primorskyibacter flagellatus.
